# Protein homeostasis > ubiquitin-proteasome system > ubiquitin-fold protein conjugation > ubiquitin conjugation (ubiquitylation)

Organism: Punica granatum
Source: MapMan bin assignment (PLAZA 5.0)

Protein homeostasis > ubiquitin-proteasome system > ubiquitin-fold protein conjugation > ubiquitin conjugation (ubiquitylation) > ubiquitin-fold protein (UBQ) (6):
- PGR083G0527
- PGR004G2673
- PGR102G1951
- PGR042G0391
- PGR042G0993
- PGR142G0761

Protein homeostasis > ubiquitin-proteasome system > ubiquitin-fold protein conjugation > ubiquitin conjugation (ubiquitylation) > ubiquitin-activating E1 protein (UBA) (2):
PGR119G2332 PGR102G1983

Protein homeostasis > ubiquitin-proteasome system > ubiquitin-fold protein conjugation > ubiquitin conjugation (ubiquitylation) > ubiquitin-conjugating E2 protein (UBC) (14):
- PGR004G2896
- PGR031G0379
- PGR031G1606
- PGR031G3035
- PGR031G3596
- PGR042G2788
- PGR044G0139
- PGR044G2119
- PGR044G2497
- PGR083G0284
- PGR083G2011
- PGR102G2367
- PGR119G0953
- PGR142G1375

Protein homeostasis > ubiquitin-proteasome system > ubiquitin-fold protein conjugation > ubiquitin conjugation (ubiquitylation) > ubiquitin-ligase E3 activities (223):
PGR142G2183, PGR102G1238, PGR031G1175, PGR142G2037, PGR083G0164, PGR119G0058, PGR083G0599, PGR004G2646, PGR102G0224, PGR031G0600, PGR119G1300, PGR119G0050, PGR004G2385, PGR142G2245, PGR031G2124, PGR004G1777, PGR031G0818, PGR042G3404, PGR142G1240, PGR102G2081, PGR083G0864, PGR042G3463, PGR004G2248, PGR119G0672, PGR031G3866,
PGR004G1996, PGR042G0626, PGR004G1383, PGR083G1164, PGR031G0085, PGR004G1472, PGR102G0436, PGR119G0936, PGR102G2210, PGR119G0935, PGR083G1652, PGR102G3081, PGR004G1432, PGR142G2111, PGR044G0221, PGR083G1591, PGR042G3812, PGR031G3397, PGR119G2449, PGR044G1920, PGR031G1317, PGR119G1675, PGR031G3031, PGR004G2023, PGR083G0122,
PGR004G2232, PGR031G3206, PGR119G1221, PGR142G0980, PGR042G2262, PGR042G3767, PGR042G3987, PGR042G0474, PGR044G2289, PGR004G2331, PGR083G0790, PGR044G1957, PGR042G2397, PGR102G1122, PGR142G0277, PGR042G1353, PGR004G1884, PGR142G1637, PGR119G1373, PGR004G2720, PGR102G2911, PGR004G2863, PGR119G0979, PGR042G2471, PGR142G4388,
PGR102G0742, PGR031G3416, PGR042G2037, PGR119G2109, PGR031G0724, PGR042G0209, PGR004G1512, PGR044G1558, PGR042G2749, PGR006G0002, PGR031G0828, PGR044G1492, PGR042G0334, PGR083G1571, PGR004G0963, PGR142G2239, PGR142G0937, PGR042G0950, PGR119G1207, PGR031G1014, PGR042G0032, PGR031G1985, PGR119G2347, PGR044G1023, PGR004G0414,
PGR119G2308, PGR142G0700, PGR102G2551, PGR031G2886, PGR044G0989, PGR102G1779, PGR102G1259, PGR142G1974, PGR102G2380, PGR142G0040, PGR142G2173, PGR142G3349, PGR119G0796, PGR044G1582, PGR102G0197, PGR004G0267, PGR031G1601, PGR004G2184, PGR042G0259, PGR044G1674, PGR004G1429, PGR044G1015, PGR004G2206, PGR042G1460, PGR031G3399,
PGR083G0833, PGR031G0021, PGR102G1959, PGR083G2040, PGR142G2882, PGR119G2025, PGR119G1534, PGR083G0861, PGR119G0721, PGR031G0814, PGR119G1537, PGR044G2093, PGR119G1504, PGR042G3311, PGR119G0839, PGR083G0361, PGR042G2532, PGR031G0513, PGR044G1657, PGR031G0838, PGR119G2262, PGR031G2585, PGR031G2862, PGR031G1799, PGR102G2274,
PGR004G1970, PGR083G2762, PGR119G1753, PGR083G2722, PGR031G2160, PGR042G1509, PGR083G0801, PGR083G1363, PGR042G2064, PGR042G1802, PGR042G3200, PGR031G2364, PGR102G1431, PGR031G3809, PGR142G2471, PGR119G0594, PGR004G0207, PGR119G1977, PGR004G0908, PGR142G2201, PGR042G2908, PGR042G1998, PGR083G1157, PGR044G0924, PGR142G0821,
PGR142G3397, PGR031G0993, PGR119G0984, PGR004G0394, PGR102G1530, PGR044G1285, PGR044G0647, PGR044G2657, PGR102G1627, PGR083G1090, PGR044G0975, PGR119G2430, PGR142G3860, PGR083G2092, PGR102G1022, PGR042G2752, PGR102G0748, PGR119G0154, PGR142G1851, PGR031G0719, PGR004G0309, PGR142G3096, PGR102G1403, PGR083G2569, PGR042G1612,
PGR004G0155, PGR142G4413, PGR031G3582, PGR042G1871, PGR142G2779, PGR142G2798, PGR044G1744, PGR031G0769, PGR119G2125, PGR044G0592, PGR042G1082, PGR005G0007, PGR102G0466, PGR003G0003, PGR042G3433, PGR044G0089, PGR004G1410, PGR004G2249, PGR083G1727, PGR031G1986, PGR083G1436, PGR031G1173, PGR119G1715

Protein homeostasis > ubiquitin-proteasome system > ubiquitin-fold protein conjugation > ubiquitin conjugation (ubiquitylation) > polyubiquitination (14):
- PGR004G0908
- PGR004G2863
- PGR044G0647
- PGR044G1023
- PGR044G2658
- PGR083G0790
- PGR083G2040
- PGR102G0935
- PGR119G0206
- PGR119G0839
- PGR119G0935
- PGR142G0366
- PGR142G2201
- PGR142G2370

Protein homeostasis > ubiquitin-proteasome system > ubiquitin-fold protein conjugation > ubiquitin conjugation (ubiquitylation) > ubiquitin receptor regulatory protein (DA1) (8):
- PGR031G1290
- PGR083G1415
- PGR102G0527
- PGR119G0054
- PGR119G1392
- PGR119G2364
- PGR142G2397
- PGR142G2972

Identifier: 19.2.2.1
Parent bin: Protein homeostasis > ubiquitin-proteasome system > ubiquitin-fold protein conjugation
Child terms with annotated genes: Protein homeostasis > ubiquitin-proteasome system > ubiquitin-fold protein conjugation > ubiquitin conjugation (ubiquitylation) > ubiquitin-fold protein (UBQ) (6); Protein homeostasis > ubiquitin-proteasome system > ubiquitin-fold protein conjugation > ubiquitin conjugation (ubiquitylation) > ubiquitin-activating E1 protein (UBA) (2); Protein homeostasis > ubiquitin-proteasome system > ubiquitin-fold protein conjugation > ubiquitin conjugation (ubiquitylation) > ubiquitin-conjugating E2 protein (UBC) (14); Protein homeostasis > ubiquitin-proteasome system > ubiquitin-fold protein conjugation > ubiquitin conjugation (ubiquitylation) > ubiquitin-ligase E3 activities (223); Protein homeostasis > ubiquitin-proteasome system > ubiquitin-fold protein conjugation > ubiquitin conjugation (ubiquitylation) > polyubiquitination (14); Protein homeostasis > ubiquitin-proteasome system > ubiquitin-fold protein conjugation > ubiquitin conjugation (ubiquitylation) > ubiquitin receptor regulatory protein (DA1) (8)
